Organism: Companilactobacillus halodurans. Proteins placed by automatic annotation (unreviewed entries).

Sub-pathway: (R,R)-butane-2,3-diol from pyruvate
Step 2 of 3: acetolactate decarboxylase (EC 4.1.1.5). Genes: budA (FHL05_01605, A0A5P0ZU27)
  (2S)-2-acetolactate + H(+) = (R)-acetoin + CO2 [RHEA:21580]

Pathway: (R,R)-butane-2,3-diol biosynthesis (polyol metabolism) in Companilactobacillus halodurans.
